1,4-dihydroxy-2-naphthoate biosynthesis in Brucella cytisi

Class: Quinol/quinone metabolism. Proteins placed by automatic annotation (unreviewed entries).

Other members. Genes: BLA27_04865 (A0A1J6HP43)
